L-arginine degradation via AST pathway in Erythrobacter sanguineus

Class: Amino-acid degradation. Proteins placed by automatic annotation (unreviewed entries).

Sub-pathway: L-glutamate and succinate from L-arginine
Step 2 of 5: N-succinylarginine dihydrolase (EC 3.5.3.23). Genes: astB (SAMN02745193_00809, A0A1M7S2A1)
  N(2)-succinyl-L-arginine + 2 H2O + 2 H(+) = N(2)-succinyl-L-ornithine + 2 NH4(+) + CO2 [RHEA:19533]
